# Quorum sensing - Leptotrichia alba
KEGG pathway lala02024
Organism: Leptotrichia alba (Prokaryotes > Bacteria > Fusobacteriota > Leptotrichia)
Genes are placed on KEGG's reference pathway by orthology. The organism may not use every step.
Only part of this genome's gene assignments is listed here.
Class: Cellular Processes > Cellular community - prokaryotes

[Genes]
secA (AB8B28_04375): preprotein translocase subunit SecA [K03070; EC 7.4.2.8]
secE (AB8B28_02545): preprotein translocase subunit SecE [K03073]
secG (AB8B28_03670): preprotein translocase subunit SecG [K03075]
secY (AB8B28_01055): preprotein translocase subunit SecY [K03076]
ffh (AB8B28_11190): signal recognition particle subunit SRP54 [K03106; EC 3.6.5.4]
ftsY (AB8B28_01345): fused signal recognition particle receptor [K03110]
yajC (AB8B28_01440): preprotein translocase subunit YajC [K03210]
ribD (AB8B28_04620): diaminohydroxyphosphoribosylaminopyrimidine deaminase / 5-amino-6-(5-phosphoribosylamino)uracil reductase [K11752; EC 3.5.4.26, 1.1.1.193]
AB8B28_11820: ABC transporter substrate-binding protein [K15580]
